Organism: Oryza sativa ssp. japonica
Source: MapMan bin assignment (PLAZA 5.0)

Genes assigned to this bin (1):
- LOC9272469 (F-box/LRR-repeat MAX2 homolog)

MapMan bin: Phytohormone action > strigolactone > perception and signal transduction > signal transducer (MAX2)
Identifier: 11.9.2.2
Parent bin: Phytohormone action > strigolactone > perception and signal transduction
